Drug metabolism in Haemonchus contortus (part 1 of 4)
Subsystem of Haecon_GEMv07 (haecon-GEM), a genome-scale metabolic model of Haemonchus contortus. It holds 556 reactions and 30 genes.

1. uptake of 1-OH-midazolam-glucuronide into hepatocytes (MAR12336)
   1'-OH-midazolam-glucuronide [extracellular] <-> 1'-OH-midazolam-glucuronide [cytosol]
   Evidence: PMID 17498391

2. 1HMDGLUCitr (MAR12883)
   1'-OH-midazolam-glucuronide [endoplasmic reticulum] <-> 1'-OH-midazolam-glucuronide [cytosol]

3. beta oxidation of 3-S-hydroxy-pravastatin-CoA to tatranor-CoA derivative in hepatocytes, mitochondria (MAR12371)
   2 CoA + 2 FAD + 2 H2O + 2 NAD+ + 3'-S-hydroxy-pravastatin-CoA -> 2 acetyl-CoA + 2 FADH2 + 2 H+ + 2 NADH + O2 + 3'-S-hydroxy-pravastatin-tetranor-CoA  (mitochondria)
   Genes: V3C99_002456 or V3C99_005832 or V3C99_013637
   Evidence: PMID 1680649

4. 3HPVSTETCOAitm (MAR12897)
   3'-S-hydroxy-pravastatin-tetranor-CoA [mitochondria] <-> 3'-S-hydroxy-pravastatin-tetranor-CoA [cytosol]

5. 3HPVSTETCOAitx (MAR12898)
   3'-S-hydroxy-pravastatin-tetranor-CoA [peroxisome] <-> 3'-S-hydroxy-pravastatin-tetranor-CoA [cytosol]

6. 3HPVSTEThc (MAR12992)
   H2O + 3'-S-hydroxy-pravastatin-tetranor-CoA -> CoA + H+ + 3'-S-hydroxy-pravastatin-tetranor  (cytosol)

7. efflux of 3-S-hydroxy-pravastatin-tetranor into bile (MAR12373)
   ATP [cytosol] + H2O [cytosol] + 3'-S-hydroxy-pravastatin-tetranor [cytosol] -> ADP [cytosol] + H+ [cytosol] + Pi [cytosol] + 3'-S-hydroxy-pravastatin-tetranor [extracellular]
   Genes: V3C99_002790 or V3C99_008223 or V3C99_008229 or V3C99_008672 or V3C99_008675 or V3C99_010198 or V3C99_017265
   Evidence: PMID 16714062, 17177112

8. exit of 3-S-hydroxy-pravastatin-tetranor into hepatic vein (MAR12374)
   3'-S-hydroxy-pravastatin-tetranor [cytosol] <-> 3'-S-hydroxy-pravastatin-tetranor [extracellular]
   Evidence: PMID 1680649, 11192473, 9804052, 16714062, 18563955

9. formation of 3-methoxy-acetaminophen in hepatocytes (MAR12386)
   SAM + 3-hydroxy-acetaminophen -> H+ + SAH + 3-methoxy-acetaminophen  (cytosol)
   Evidence: PMID 6705983, 3936286, 12418493

10. sulphation of 3-methoxy-acetaminophen in hepatocytes (MAR12836)
   PAPS + SAH + 3-methoxy-acetaminophen -> PAP + SAM + sulphate-conjugate-3-methoxy-acetaminophen  (cytosol)
   Evidence: PMID 1026559, 11215692

11. PAPitr (MAR13006)
   PAP [endoplasmic reticulum] <-> PAP [cytosol]

12. efflux of sulphate-conjugate-3-methoxy-acetaminophen into hepatic vein (MAR12837)
   ATP [cytosol] + H2O [cytosol] + sulphate-conjugate-3-methoxy-acetaminophen [cytosol] -> ADP [cytosol] + H+ [cytosol] + Pi [cytosol] + sulphate-conjugate-3-methoxy-acetaminophen [extracellular]
   Evidence: PMID 1026559, 11215692

13. 3MEACMPitr (MAR12901)
   3-methoxy-acetaminophen [cytosol] <-> 3-methoxy-acetaminophen [endoplasmic reticulum]

14. glucuronidation of 3-methoxy-acetaminophen in hepatocytes (MAR12728)
   SAH + UDP-glucuronate + 3-methoxy-acetaminophen -> SAM + UDP + glucuronide-conjugate of 3-methoxy-acetaminophen  (endoplasmic reticulum)
   Genes: V3C99_007540
   Evidence: PMID 1026559, 11215692

15. GLC3MEACPitr (MAR12952)
   glucuronide-conjugate of 3-methoxy-acetaminophen [cytosol] <-> glucuronide-conjugate of 3-methoxy-acetaminophen [endoplasmic reticulum]

16. efflux of 3-OH-acetaminophen into hepatic vein (MAR12388)
   ATP [cytosol] + H2O [cytosol] + 3-hydroxy-acetaminophen [cytosol] -> ADP [cytosol] + H+ [cytosol] + Pi [cytosol] + 3-hydroxy-acetaminophen [extracellular]
   Evidence: PMID 1026559, 11215692

17. oxidation of 3-alpha-iso-pravastatin to 5,6-epoxy-3-alpha-iso-pravastatin in hepatocytes (MAR12409)
   H+ + NADPH + O2 + 3-alpha-iso-pravastatin -> H2O + NADP+ + 5,6-epoxy-3-alpha-iso-pravastatin  (endoplasmic reticulum)
   Genes: V3C99_014759 or V3C99_014761
   Evidence: PMID 9929499, 1680649, 9804052, 11192474

18. 56EPPVSitr (MAR12909)
   5,6-epoxy-3-alpha-iso-pravastatin [endoplasmic reticulum] <-> 5,6-epoxy-3-alpha-iso-pravastatin [cytosol]

19. efflux of 5,6-epoxy-3-alpha-iso-pravastatin into bile (MAR12410)
   ATP [cytosol] + H2O [cytosol] + 5,6-epoxy-3-alpha-iso-pravastatin [cytosol] -> ADP [cytosol] + H+ [cytosol] + Pi [cytosol] + 5,6-epoxy-3-alpha-iso-pravastatin [extracellular]
   Genes: V3C99_002790 or V3C99_008223 or V3C99_008229 or V3C99_008672 or V3C99_008675 or V3C99_010198 or V3C99_017265
   Evidence: PMID 16714062, 17177112

20. exit of 5,6-epoxy-3-alpha-iso-pravastatin into hepatic vein (MAR12411)
   5,6-epoxy-3-alpha-iso-pravastatin [cytosol] <-> 5,6-epoxy-3-alpha-iso-pravastatin [extracellular]
   Evidence: PMID 1680649, 11192473, 9804052, 16714062, 18563955

21. exit of 5-hydroxy-fluvastatin-glucuronide into hepatic vein for excretion in urine (MAR12413)
   5-hydroxy-fluvastatin-glucuronide [cytosol] <-> 5-hydroxy-fluvastatin-glucuronide [extracellular]
   Evidence: PMID 8104114, 11368292

22. conversion of 6-beta-carboxy simvastatin lactone to acid form (MAR12425)
   H2O + 6'-beta-carboxy-simvastatin-lactone form -> H+ + 6'-beta-carboxy-simvastatin-acid form  (cytosol)
   Genes: V3C99_006366
   Evidence: PMID 1976071, 9321523

23. efflux of 6-beta-carboxy-simvastatin-acid form into bile (MAR12426)
   ATP [cytosol] + H2O [cytosol] + 6'-beta-carboxy-simvastatin-acid form [cytosol] -> ADP [cytosol] + H+ [cytosol] + Pi [cytosol] + 6'-beta-carboxy-simvastatin-acid form [extracellular]
   Evidence: PMID 19482594, 16321621, 15497697
   Note: ISBN:9780071769396

24. uptake of 6-beta-hydroxy-lovastatin by hepatocytes (MAR12433)
   6'-beta-hydroxy-lovastatin lactone form [extracellular] <-> 6'-beta-hydroxy-lovastatin lactone form [cytosol]
   Evidence: PMID 16714062, 19785645

25. conversion of lactone form of 6-beta-hydroxy-lovastatin to acid form (MAR12432)
   H2O + 6'-beta-hydroxy-lovastatin lactone form -> H+ + 6'-beta-hydroxy-lovastatin-acid form  (cytosol)
   Genes: V3C99_006366
   Evidence: PMID 7905377

26. acid catalyzed rearrangement of 6-beta-hydroxy-lovastatin-acid form (MAR12753)
   6'-beta-hydroxy-lovastatin-acid form -> 3'-hydroxy-iso-delta-4',5'-hydroxy acid form of lovastatin  (cytosol)
   Evidence: PMID 7905377

27. release of 3-hydroxy-iso-delta-4,5-hydroxy acid form of lovastatin into bile (MAR12754)
   ATP [cytosol] + H2O [cytosol] + 3'-hydroxy-iso-delta-4',5'-hydroxy acid form of lovastatin [cytosol] -> ADP [cytosol] + H+ [cytosol] + Pi [cytosol] + 3'-hydroxy-iso-delta-4',5'-hydroxy acid form of lovastatin [extracellular]
   Genes: V3C99_006669 or V3C99_010198

28. 6HLVSTACIDitr (MAR12916)
   6'-beta-hydroxy-lovastatin-acid form [endoplasmic reticulum] <-> 6'-beta-hydroxy-lovastatin-acid form [cytosol]

29. 6HLVSTitr (MAR12915)
   6'-beta-hydroxy-lovastatin lactone form [endoplasmic reticulum] <-> 6'-beta-hydroxy-lovastatin lactone form [cytosol]

30. conversion of 6-beta-hydroxy-methyl simvastatin lactone to acid form (MAR12434)
   H2O + 6'-beta-hydroxy-methyl-simvastatin-lactone form -> H+ + 6'-beta-hydroxy-methyl-simvastatin-acid form  (cytosol)
   Genes: V3C99_006366
   Evidence: PMID 1976071, 9321523

31. efflux of 6-beta-hydroxy-methyl-simvastatin-acid into bile (MAR12435)
   ATP [cytosol] + H2O [cytosol] + 6'-beta-hydroxy-methyl-simvastatin-acid form [cytosol] -> ADP [cytosol] + H+ [cytosol] + Pi [cytosol] + 6'-beta-hydroxy-methyl-simvastatin-acid form [extracellular]
   Evidence: PMID 19482594, 16321621, 15497697
   Note: ISBN:9780071769396

32. uptake of 6-exomethylene-lovastatin by hepatocytes (MAR12442)
   6'-exomethylene-lovastatin lactone form [extracellular] <-> 6'-exomethylene-lovastatin lactone form [cytosol]
   Evidence: PMID 16714062, 19785645

33. conversion of lactone form of 6-exomethylene-lovastatin to acid form (MAR12440)
   H2O + 6'-exomethylene-lovastatin lactone form -> H+ + 6'-exomethylene-lovastatin-acid form  (cytosol)
   Genes: V3C99_006366
   Evidence: PMID 9929499, 15772423, 1929403

34. release of 6-exomethylene-lovastatin-acid form into bile (MAR12441)
   ATP [cytosol] + H2O [cytosol] + 6'-exomethylene-lovastatin-acid form [cytosol] -> ADP [cytosol] + H+ [cytosol] + Pi [cytosol] + 6'-exomethylene-lovastatin-acid form [extracellular]
   Genes: V3C99_006669 or V3C99_010198

35. 6MELVACIDitr (MAR12919)
   6'-exomethylene-lovastatin-acid form [endoplasmic reticulum] <-> 6'-exomethylene-lovastatin-acid form [cytosol]

36. 6MELVSTitr (MAR12920)
   6'-exomethylene-lovastatin lactone form [endoplasmic reticulum] <-> 6'-exomethylene-lovastatin lactone form [cytosol]

37. exit of 6-hydroxy-fluvastatin-glucuronide into hepatic vein for excretion in urine (MAR12445)
   6-hydroxy-fluvastatin-glucuronide [cytosol] <-> 6-hydroxy-fluvastatin-glucuronide [extracellular]
   Evidence: PMID 8104114, 11368292

38. efflux of 6-hydroxy-fluvastatin into bile for excretion into faeces (MAR12447)
   ATP [cytosol] + H2O [cytosol] + 6-hydroxy-fluvastatin [cytosol] -> ADP [cytosol] + H+ [cytosol] + Pi [cytosol] + 6-hydroxy-fluvastatin [extracellular]
   Evidence: PMID 16046661, 16026004, 11368292
   Note: ISBN:9780071769396

39. oxidation of 3-alpha-iso-pravastatin to 7-hydroxy-3-alpha-iso-pravastatin in hepatocytes (MAR12457)
   H+ + NADPH + O2 + 3-alpha-iso-pravastatin -> H2O + NADP+ + 7-hydroxy-3-alpha-iso-pravastatin  (endoplasmic reticulum)
   Genes: V3C99_014759 or V3C99_014761
   Evidence: PMID 9929499, 1680649, 9804052, 11192474

40. 7HPVSitr (MAR12925)
   7-hydroxy-3-alpha-iso-pravastatin [endoplasmic reticulum] <-> 7-hydroxy-3-alpha-iso-pravastatin [cytosol]

41. efflux of 7-hydroxy-3-alpha-iso-pravastatin into bile (MAR12458)
   ATP [cytosol] + H2O [cytosol] + 7-hydroxy-3-alpha-iso-pravastatin [cytosol] -> ADP [cytosol] + H+ [cytosol] + Pi [cytosol] + 7-hydroxy-3-alpha-iso-pravastatin [extracellular]
   Genes: V3C99_002790 or V3C99_008223 or V3C99_008229 or V3C99_008672 or V3C99_008675 or V3C99_010198 or V3C99_017265
   Evidence: PMID 16714062, 17177112

42. exit of 7-hydroxy-3-alpha-iso-pravastatin into hepatic vein (MAR12459)
   7-hydroxy-3-alpha-iso-pravastatin [cytosol] <-> 7-hydroxy-3-alpha-iso-pravastatin [extracellular]
   Evidence: PMID 1680649, 11192473, 9804052, 16714062, 18563955

43. uptake of allopurinol by the enterocytes (MAR12460)
   H+ [extracellular] + allopurinol [extracellular] -> H+ [cytosol] + allopurinol [cytosol]
   Genes: V3C99_013328
   Evidence: PMID 17655371

44. oxidation of allopurinol to oxypurinol in hepatocytes (MAR12472)
   H2O + O2 + allopurinol -> H2O2 + oxypurinol  (cytosol)
   Genes: V3C99_007776
   Evidence: PMID 17655371

45. conjugation of oxypurinol to oxypurinol-1-riboside (MAR12802)
   oxypurinol + udp-ribose -> H+ + UDP + oxypurinol-1-riboside  (cytosol)
   Evidence: PMID 17655371
   Note: ISBN:9780748760114

46. release of oxypurinol-1-riboside into hepatic vein (MAR12804)
   oxypurinol-1-riboside [cytosol] <-> oxypurinol-1-riboside [extracellular]
   Evidence: PMID 17655371

47. conjugation of oxypurinol to oxypurinol-7-riboside (MAR12803)
   oxypurinol + udp-ribose -> H+ + UDP + oxypurinol-7-riboside  (cytosol)
   Evidence: PMID 17655371
   Note: ISBN:9780748760114

48. release of oxypurinol-7-riboside into hepatic vein (MAR12805)
   oxypurinol-7-riboside [cytosol] <-> oxypurinol-7-riboside [extracellular]
   Evidence: PMID 17655371

49. uptake of oxypurinol by hepatocytes (MAR12806)
   oxypurinol [extracellular] <-> oxypurinol [cytosol]
   Genes: V3C99_016859
   Evidence: PMID 17655371

50. release of oxypurinol into portal blood (MAR12807)
   H+ [cytosol] + oxypurinol [cytosol] <-> H+ [extracellular] + oxypurinol [extracellular]
   Evidence: PMID 17655371

51. uptake of allopurinol by the hepatocytes (MAR12473)
   allopurinol [extracellular] <-> allopurinol [cytosol]
   Genes: V3C99_016859
   Evidence: PMID 17655371

52. uptake of allopurinol by the enterocytes (MAR12471)
   Na+ [extracellular] + allopurinol [extracellular] -> Na+ [cytosol] + allopurinol [cytosol]
   Genes: V3C99_013328
   Evidence: PMID 14625347, 17722647

53. efflux of AM1Ac-cyclosporine into hepatic vein (MAR12480)
   AM1Ac (cyclosporine) [cytosol] <-> AM1Ac (cyclosporine) [extracellular]
   Evidence: PMID 1788988, 8361996, 8595701, 3276417
   Note: https://link.springer.com/chapter/10.1007/978-1-4419-0840-7_2

54. efflux of AM1c-glucuronide into bile (MAR12496)
   ATP [cytosol] + H2O [cytosol] + AM1c-glucuronide (cyclosporine) [cytosol] -> ADP [cytosol] + H+ [cytosol] + Pi [cytosol] + AM1c-glucuronide (cyclosporine) [extracellular]
   Evidence: PMID 8361996, 8595701, 3276417, 1788988
   Note: https://link.springer.com/chapter/10.1007/978-1-4419-0840-7_2

55. release of S-carboxy ibuprofen glucuronide into hepatic vein (MAR12526)
   S-carboxy ibuprofen glucuronide [cytosol] <-> S-carboxy ibuprofen glucuronide [extracellular]
   Evidence: PMID 9515184

56. de-lactonization of cerivastatin-M31 to cerivastatin-M23 in hepatocytes (MAR12561)
   H+ + H2O + SAH + cerivastatin-M31 -> SAM + cerivastatin-M23  (cytosol)
   Evidence: PMID 9172950, 11950779, 15801541

57. efflux of cerivastatin-M23 into bile (MAR12545)
   ATP [cytosol] + H2O [cytosol] + cerivastatin-M23 [cytosol] -> ADP [cytosol] + H+ [cytosol] + Pi [cytosol] + cerivastatin-M23 [extracellular]
   Genes: V3C99_002790 or V3C99_008223 or V3C99_008229 or V3C99_008672 or V3C99_008675
   Note: https://link.springer.com/chapter/10.1007/978-1-4419-0840-7_2

58. exit of cerivastatin-M23 into hepatic vein (MAR12546)
   cerivastatin-M23 [cytosol] <-> cerivastatin-M23 [extracellular]
   Evidence: PMID 10976657

59. exit of deoxy-fluvastatin-dinor into hepatic vein for excretion in urine (MAR12563)
   deoxy-fluvastatin-dinor [cytosol] <-> deoxy-fluvastatin-dinor [extracellular]
   Evidence: PMID 8104114, 11368292

60. efflux of N-desisopropyl-fluvastatin into bile for excretion into faeces (MAR12565)
   ATP [cytosol] + H2O [cytosol] + N-desisopropyl-fluvastatin [cytosol] -> ADP [cytosol] + H+ [cytosol] + Pi [cytosol] + N-desisopropyl-fluvastatin [extracellular]
   Evidence: PMID 16046661, 16026004, 11368292
   Note: ISBN:9780071769396

61. efflux of 31-O-Desmethyl,19-Hydroxy,37, 39-Epoxy-tacrolimus into bile (MAR12573)
   ATP [cytosol] + H2O [cytosol] + 31-O-Desmethyl,19-Hydroxy,37, 39-Epoxy-tacrolimus [cytosol] -> ADP [cytosol] + H+ [cytosol] + Pi [cytosol] + 31-O-Desmethyl,19-Hydroxy,37, 39-Epoxy-tacrolimus [extracellular]
   Evidence: PMID 10348790, 17965516, 12190331, 7534100

62. exit of 31-O-Desmethyl,19-Hydroxy,37, 39-Epoxy-tacrolimus into hepatic vein (MAR12574)
   31-O-Desmethyl,19-Hydroxy,37, 39-Epoxy-tacrolimus [cytosol] -> 31-O-Desmethyl,19-Hydroxy,37, 39-Epoxy-tacrolimus [extracellular]
   Evidence: PMID 10348790, 17965516, 12190331, 7534100

63. exit of des-isopropyl-dihydro-fluvastatin-tetranor-glucuronide into hepatic vein for excretion in urine (MAR12722)
   des-isopropyl-dihydro-fluvastatin-tetranor-glucuronide [cytosol] <-> des-isopropyl-dihydro-fluvastatin-tetranor-glucuronide [extracellular]
   Evidence: PMID 8104114, 11368292

64. exit of des-isopropyl-dihydro-fluvastatin-tetranor into hepatic vein for excretion in urine (MAR12723)
   des-isopropyl-dihydro-fluvastatin-tetranor [cytosol] <-> des-isopropyl-dihydro-fluvastatin-tetranor [extracellular]
   Evidence: PMID 8104114, 11368292

65. efflux of fluvastatin into bile for excretion into faeces (MAR12725)
   ATP [cytosol] + H2O [cytosol] + fluvastatin [cytosol] -> ADP [cytosol] + H+ [cytosol] + Pi [cytosol] + fluvastatin [extracellular]
   Evidence: PMID 16046661, 16026004, 11368292
   Note: ISBN:9780071769396

66. efflux of fluvastatin from enterocytes into portal blood (MAR12726)
   fluvastatin [cytosol] <-> fluvastatin [extracellular]
   Evidence: PMID 11368292

67. efflux of glucuronide-conjugate of 3-methoxy-acetaminophen into hepatic vein (MAR12729)
   ATP [cytosol] + H2O [cytosol] + glucuronide-conjugate of 3-methoxy-acetaminophen [cytosol] -> ADP [cytosol] + H+ [cytosol] + Pi [cytosol] + glucuronide-conjugate of 3-methoxy-acetaminophen [extracellular]
   Evidence: PMID 1026559, 11215692

68. efflux of glucuronide-thiomethyl-acetaminophen conjugate into hepatic vein (MAR12733)
   ATP [cytosol] + H2O [cytosol] + glucuronide-thiomethyl-acetaminophen conjugate [cytosol] -> ADP [cytosol] + H+ [cytosol] + Pi [cytosol] + glucuronide-thiomethyl-acetaminophen conjugate [extracellular]
   Evidence: PMID 1026559, 11215692

69. uptake of ibuprofen-R into hepatocytes (MAR12742)
   urate [cytosol] + ibuprofen-R [extracellular] <-> urate [extracellular] + ibuprofen-R [cytosol]
   Evidence: PMID 9918568, 21389119, 10462545, 18309312, 12883891

70. uptake of ibuprofen-S into hepatocytes (MAR12751)
   urate [cytosol] + ibuprofen-S [extracellular] <-> urate [extracellular] + ibuprofen-S [cytosol]
   Evidence: PMID 9918568, 21389119, 10462545, 18309312, 12883891

71. biliary excretion of ibuprofen from hepatocytes (MAR12750)
   ATP [cytosol] + H2O [cytosol] + ibuprofen-S [cytosol] -> ADP [cytosol] + H+ [cytosol] + Pi [cytosol] + ibuprofen-S [extracellular]
   Evidence: PMID 20032540

72. passive diffusion of ibuprofen_S (MAR12752)
   ibuprofen-S [extracellular] <-> ibuprofen-S [cytosol]
   Evidence: PMID 20726987

73. IBUP_Sitr (MAR12956)
   ibuprofen-S [cytosol] <-> ibuprofen-S [endoplasmic reticulum]

74. glucuronidation of ibuprofen in hepatocytes (MAR12736)
   UDP-glucuronate + ibuprofen-S -> UDP + ibuprofen acyl glucuronide  (endoplasmic reticulum)
   Genes: V3C99_007540
   Evidence: PMID 21862693, 11154740, 10836148, 20926620

75. IBUPGLUCitr (MAR12957)
   ibuprofen acyl glucuronide [endoplasmic reticulum] <-> ibuprofen acyl glucuronide [cytosol]

76. uptake of ibuprofen acyl glucuronide into hepatocytes (MAR12734)
   ibuprofen acyl glucuronide [extracellular] <-> ibuprofen acyl glucuronide [cytosol]

77. release of iboprofen acyl glucuronides into the portal blood (MAR12735)
   ATP [cytosol] + H2O [cytosol] + ibuprofen acyl glucuronide [cytosol] -> ADP [cytosol] + H+ [cytosol] + Pi [cytosol] + ibuprofen acyl glucuronide [extracellular]
   Evidence: PMID 19889793

78. oxidation of S-ibuprofen to 1-hydroxy ibuprofen (MAR12746)
   H+ + NADPH + O2 + ibuprofen-S -> H2O + NADP+ + 1-hydroxy S-ibuprofen  (endoplasmic reticulum)
   Genes: V3C99_015041 or V3C99_015153
   Evidence: PMID 12296989

79. glucuronidation of 1-hydroxy ibuprofen (MAR12333)
   UDP-glucuronate + 1-hydroxy S-ibuprofen -> UDP + 1-hydroxy S-ibuprofen-glucuronide  (endoplasmic reticulum)
   Genes: V3C99_007540
   Evidence: PMID 9515184

80. 1HIBUPGLUitr (MAR12882)
   1-hydroxy S-ibuprofen-glucuronide [endoplasmic reticulum] <-> 1-hydroxy S-ibuprofen-glucuronide [cytosol]

81. release of 1-hydroxy S-ibuprofen-glucuronide into hepatic vein (MAR12332)
   1-hydroxy S-ibuprofen-glucuronide [cytosol] <-> 1-hydroxy S-ibuprofen-glucuronide [extracellular]
   Evidence: PMID 9515184

82. 1HIBUP_Sitr (MAR12881)
   1-hydroxy S-ibuprofen [endoplasmic reticulum] <-> 1-hydroxy S-ibuprofen [cytosol]

83. release of 1-hydroxy-ibuprofen into hepatic vein (MAR12334)
   1-hydroxy S-ibuprofen [cytosol] <-> 1-hydroxy S-ibuprofen [extracellular]
   Evidence: PMID 9515184

84. oxidation of S-ibuprofen to 2-hydroxy-ibuprofen in heaptocytes (MAR12747)
   H+ + NADPH + O2 + ibuprofen-S -> H2O + NADP+ + 2-hydroxy-S-ibuprofen  (endoplasmic reticulum)
   Genes: V3C99_014759 or V3C99_014761 or V3C99_015041 or V3C99_015153
   Evidence: PMID 9296349, 12296989, 18787056

85. glucuronidation of S-2-hydroxy ibuprofen (MAR12355)
   UDP-glucuronate + 2-hydroxy-S-ibuprofen -> UDP + 2-hydroxy S-ibuprofen-glucuronide  (endoplasmic reticulum)
   Genes: V3C99_007540
   Evidence: PMID 9515184

86. 2HIBUPGLUC_Sitr (MAR12888)
   2-hydroxy S-ibuprofen-glucuronide [endoplasmic reticulum] <-> 2-hydroxy S-ibuprofen-glucuronide [cytosol]

87. release of 2-hydroxy S-ibuprofen-glucuronide into hepatic vein (MAR12353)
   2-hydroxy S-ibuprofen-glucuronide [cytosol] <-> 2-hydroxy S-ibuprofen-glucuronide [extracellular]
   Evidence: PMID 9515184

88. 2HIBUP_Sitr (MAR12887)
   2-hydroxy-S-ibuprofen [endoplasmic reticulum] <-> 2-hydroxy-S-ibuprofen [cytosol]

89. release of S-2-hydroxy-ibuprofen into hepatic vein (MAR12356)
   2-hydroxy-S-ibuprofen [cytosol] <-> 2-hydroxy-S-ibuprofen [extracellular]
   Evidence: PMID 9515184

90. oxidation of S-ibuprofen to 3-hydroxy-ibuprofen in heaptocytes (MAR12748)
   H+ + NADPH + O2 + ibuprofen-S -> H2O + NADP+ + 3-hydroxy S-ibuprofen  (endoplasmic reticulum)
   Genes: V3C99_014759 or V3C99_014761 or V3C99_015041 or V3C99_015153
   Evidence: PMID 9296349, 18787056

91. glucuronidation of S-3-hydroxy ibuprofen (MAR12367)
   UDP-glucuronate + 3-hydroxy S-ibuprofen -> UDP + 3-hydroxy S-ibuprofen-glucuronide  (endoplasmic reticulum)
   Genes: V3C99_007540
   Evidence: PMID 9515184

92. 3HIBUPGLUC_Sitr (MAR12892)
   3-hydroxy S-ibuprofen-glucuronide [endoplasmic reticulum] <-> 3-hydroxy S-ibuprofen-glucuronide [cytosol]

93. release of 3-hydroxy S-ibuprofen-glucuronide into hepatic vein (MAR12365)
   3-hydroxy S-ibuprofen-glucuronide [cytosol] <-> 3-hydroxy S-ibuprofen-glucuronide [extracellular]
   Evidence: PMID 9515184

94. 3HIBUP_Sitr (MAR13022)
   3-hydroxy S-ibuprofen [endoplasmic reticulum] <-> 3-hydroxy S-ibuprofen [cytosol]

95. release of S-3-hydroxy-ibuprofen into hepatic vein (MAR12368)
   3-hydroxy S-ibuprofen [cytosol] <-> 3-hydroxy S-ibuprofen [extracellular]
   Evidence: PMID 9515184

96. oxidation of S-3-hydroxy ibuprofen to S-carboxy ibuprofen (MAR12749)
   O2 + 3-hydroxy S-ibuprofen -> H+ + H2O + S-carboxy ibuprofen  (cytosol)
   Genes: V3C99_015041 or V3C99_015153
   Evidence: PMID 9515184, 12296989, 9296349

97. release of S-carboxy ibuprofen into hepatic vein (MAR12529)
   S-carboxy ibuprofen [cytosol] <-> S-carboxy ibuprofen [extracellular]
   Evidence: PMID 9515184

98. CARIBUP_Sitr (MAR12936)
   S-carboxy ibuprofen [cytosol] <-> S-carboxy ibuprofen [endoplasmic reticulum]

99. glucuronidation of S-carboxy ibuprofen (MAR12528)
   UDP-glucuronate + S-carboxy ibuprofen -> UDP + S-carboxy ibuprofen glucuronide  (endoplasmic reticulum)
   Genes: V3C99_007540
   Evidence: PMID 9515184

100. CARIBUPGLU_Sitr (MAR12937)
   S-carboxy ibuprofen glucuronide [cytosol] <-> S-carboxy ibuprofen glucuronide [endoplasmic reticulum]

101. thioesterification of ibuprofen_R in hepatocytes (MAR12737)
   ATP + CoA + ibuprofen-R -> AMP + PPi + ibuprofen-CoA-R form  (cytosol)
   Genes: V3C99_008910
   Evidence: PMID 10725307, 1859831, 8381432, 18988084

102. chiral conversion of R to S form of iburpofen in hepatocytes (MAR12741)
   ibuprofen-CoA-R form <-> ibuprofen-CoA-S form  (cytosol)
   Genes: V3C99_007607
   Evidence: PMID 8381432, 19949916

103. hydrolysis of ibuprofen-CoA in hepatocytes (MAR12744)
   H2O + ibuprofen-CoA-S form -> CoA + H+ + ibuprofen-S  (cytosol)
   Genes: V3C99_015552
   Evidence: PMID 9299485

104. taurine conjugation of S-ibuprofen (MAR12745)
   taurine + ibuprofen-CoA-S form -> CoA + H+ + taurine conjugate of S-ibuprofen  (cytosol)

105. release of taurine conjugate of S-ibuprofen into hepatic vein (MAR12853)
   taurine conjugate of S-ibuprofen [cytosol] <-> taurine conjugate of S-ibuprofen [extracellular]
   Evidence: PMID 9515184

106. passive diffusion of ibuprofen_R (MAR12743)
   ibuprofen-R [extracellular] <-> ibuprofen-R [cytosol]
   Evidence: PMID 20726987

107. IBUP_Ritr (MAR12955)
   ibuprofen-R [cytosol] <-> ibuprofen-R [endoplasmic reticulum]

108. oxidation of R-ibuprofen to 2-hydroxy-ibuprofen in heaptocytes (MAR12738)
   H+ + NADPH + O2 + ibuprofen-R -> H2O + NADP+ + 2-hydroxy-R-ibuprofen  (endoplasmic reticulum)
   Genes: V3C99_014759 or V3C99_014761 or V3C99_015041 or V3C99_015153
   Evidence: PMID 9296349, 18787056

109. 2HIBUP_Ritr (MAR12886)
   2-hydroxy-R-ibuprofen [endoplasmic reticulum] <-> 2-hydroxy-R-ibuprofen [cytosol]

110. release of R-2-hydroxy-ibuprofen into hepatic vein (MAR12354)
   2-hydroxy-R-ibuprofen [cytosol] <-> 2-hydroxy-R-ibuprofen [extracellular]
   Evidence: PMID 9515184

111. oxidation of R-ibuprofen to 3-hydroxy-ibuprofen in heaptocytes (MAR12739)
   H+ + NADPH + O2 + ibuprofen-R -> H2O + NADP+ + 3-hydroxy R-ibuprofen  (endoplasmic reticulum)
   Genes: V3C99_014759 or V3C99_014761 or V3C99_015041 or V3C99_015153
   Evidence: PMID 9296349, 18787056

112. 3HIBUP_Ritr (MAR12891)
   3-hydroxy R-ibuprofen [endoplasmic reticulum] <-> 3-hydroxy R-ibuprofen [cytosol]

113. release of R-3-hydroxy-ibuprofen into hepatic vein (MAR12366)
   3-hydroxy R-ibuprofen [cytosol] <-> 3-hydroxy R-ibuprofen [extracellular]
   Evidence: PMID 9515184

114. oxidation of R-3-hydroxy ibuprofen to R-carboxy ibuprofen (MAR12740)
   O2 + 3-hydroxy R-ibuprofen -> H+ + H2O + R-carboxy ibuprofen  (cytosol)
   Genes: V3C99_015041 or V3C99_015153
   Evidence: PMID 9515184, 12296989, 9296349

115. release of R-carboxy ibuprofen into hepatic vein (MAR12527)
   R-carboxy ibuprofen [cytosol] <-> R-carboxy ibuprofen [extracellular]
   Evidence: PMID 9515184

116. uptake of Losartan-E3174 into hepatocytes via diffusion (MAR12755)
   Losartan-E3174/ losartan-M6 [extracellular] <-> Losartan-E3174/ losartan-M6 [cytosol]
   Evidence: PMID 16029066

117. uptake of Losartan-E3174 into hepatocytes (MAR12757)
   chloride [cytosol] + Losartan-E3174/ losartan-M6 [extracellular] <-> chloride [extracellular] + Losartan-E3174/ losartan-M6 [cytosol]
   Evidence: PMID 12024214

118. uptake of Losartan-N2-glucuronide / Losartan-M7 into hepatocytes (MAR12771)
   chloride [cytosol] + Losartan-N2-glucuronide / Losartan-M7 [extracellular] <-> chloride [extracellular] + Losartan-N2-glucuronide / Losartan-M7 [cytosol]
   Evidence: PMID 12024214

119. uptake of losartan via antiport into enterocytes (MAR12772)
   chloride [cytosol] + Losartan [extracellular] <-> chloride [extracellular] + Losartan [cytosol]
   Evidence: PMID 12024214

120. efflux of Torasemide-M1 into hepatic vein (MAR12859)
   chloride [extracellular] + Torasemide-M1 [cytosol] <-> chloride [cytosol] + Torasemide-M1 [extracellular]
   Evidence: PMID 9474471
   Note: https://link.springer.com/chapter/10.1007/978-1-4419-0840-7_2

121. efflux of Torasemide-M3 into hepatic vein (MAR12861)
   chloride [extracellular] + Torasemide-M3 [cytosol] <-> chloride [cytosol] + Torasemide-M3 [extracellular]
   Evidence: PMID 9474471
   Note: https://link.springer.com/chapter/10.1007/978-1-4419-0840-7_2

122. efflux of Torasemide-M5 into hepatic vein (MAR12863)
   chloride [extracellular] + Torasemide-M5 [cytosol] <-> chloride [cytosol] + Torasemide-M5 [extracellular]
   Evidence: PMID 9474471
   Note: https://link.springer.com/chapter/10.1007/978-1-4419-0840-7_2

123. efflux of Torasemide into hepatic vein (MAR12866)
   chloride [extracellular] + Torasemide [cytosol] <-> chloride [cytosol] + Torasemide [extracellular]
   Evidence: PMID 9474471
   Note: https://link.springer.com/chapter/10.1007/978-1-4419-0840-7_2

124. uptake of torasemide into enterocytes via antiport (MAR12865)
   HCO3- [cytosol] + Torasemide [extracellular] <-> HCO3- [extracellular] + Torasemide [cytosol]
   Note: https://link.springer.com/chapter/10.1007/978-1-4419-0840-7_2

125. uptake of torasemide into hepatocytes via OAT1 (MAR12867)
   AKG [cytosol] + Na+ [extracellular] + Torasemide [extracellular] <-> AKG [extracellular] + Na+ [cytosol] + Torasemide [cytosol]
   Genes: V3C99_016859
   Evidence: PMID 15039295, 16934049, 15592327, 10919840

126. uptake of torasemide into enterocytes via diffusion (MAR12868)
   Torasemide [extracellular] <-> Torasemide [cytosol]

127. TMDitr (MAR12986)
   Torasemide [cytosol] <-> Torasemide [endoplasmic reticulum]

128. tolyl methylhydroxylation of torasemide in hepatocytes (MAR12860)
   H+ + NADPH + O2 + Torasemide -> H2O + NADP+ + Torasemide-M1  (endoplasmic reticulum)
   Genes: V3C99_015041 or V3C99_015153
   Evidence: PMID 7891318, 9474471, 15592327, 16969365, 19442083

129. oxidation of torasemide-M1 to M5 in hepatocytes (MAR12864)
   O2 + Torasemide-M1 -> H+ + H2O + Torasemide-M5  (endoplasmic reticulum)
   Genes: V3C99_015041 or V3C99_015153
   Evidence: PMID 7891318, 9474471, 15592327, 16969365, 19442083

130. TMDM5itr (MAR12989)
   Torasemide-M5 [cytosol] <-> Torasemide-M5 [endoplasmic reticulum]

131. TMDM1itr (MAR12987)
   Torasemide-M1 [endoplasmic reticulum] <-> Torasemide-M1 [cytosol]

132. hydroxylation of torasemide to torasemide-M3 in hepatocytes (MAR12862)
   H+ + NADPH + O2 + Torasemide -> H2O + NADP+ + Torasemide-M3  (endoplasmic reticulum)
   Evidence: PMID 7891318, 9474471, 15592327, 16969365, 19442083

133. TMDM3itr (MAR12988)
   Torasemide-M3 [cytosol] <-> Torasemide-M3 [endoplasmic reticulum]

134. efflux of losartan by P-gp from the enterocytes into lumen (MAR12760)
   ATP [cytosol] + H2O [cytosol] + Losartan [cytosol] -> ADP [cytosol] + H+ [cytosol] + Pi [cytosol] + Losartan [extracellular]
   Genes: V3C99_006669 or V3C99_010198
   Evidence: PMID 20103563

135. uptake of losartan via diffusion into enterocytes (MAR12773)
   Losartan [extracellular] <-> Losartan [cytosol]
   Evidence: PMID 10725273, 18824524

136. LSTNitr (MAR12959)
   Losartan [cytosol] <-> Losartan [endoplasmic reticulum]

137. oxidation of losartan to active metabolite EXP3174 (M6) in hepatocytes (MAR12756)
   O2 + Losartan -> H+ + H2O + Losartan-E3174/ losartan-M6  (endoplasmic reticulum)
   Genes: V3C99_014759 or V3C99_014761 or V3C99_015041 or V3C99_015153
   Evidence: PMID 16029066, 7736913, 1352222, 8529329, 7736926, 11408373

138. glucuronidation of losartan-M6 to losartan-M4 in hepatocytes (MAR12765)
   UDP-glucuronate + Losartan-E3174/ losartan-M6 -> UDP + Losartan-M4 (glucuronide derivative)  (endoplasmic reticulum)
   Evidence: PMID 16029066, 1352222, 18378273

139. LSTNM4itr (MAR12962)
   Losartan-M4 (glucuronide derivative) [cytosol] <-> Losartan-M4 (glucuronide derivative) [endoplasmic reticulum]

140. LST4EXPitr (MAR13016)
   Losartan-E3174/ losartan-M6 [endoplasmic reticulum] <-> Losartan-E3174/ losartan-M6 [cytosol]

141. formation of losartan-N1-glucuronide in hepatocytes (MAR12758)
   UDP-glucuronate + Losartan -> UDP + Losartan-N1-glucuronide  (endoplasmic reticulum)
   Genes: V3C99_007540
   Evidence: PMID 18378273

142. LSTN1GLUCitr (MAR12958)
   Losartan-N1-glucuronide [cytosol] <-> Losartan-N1-glucuronide [endoplasmic reticulum]

143. oxidation of losartan to Losartan-M1 in hepatocytes (MAR12761)
   H+ + NADPH + O2 + Losartan -> H2O + NADP+ + Losartan-M1  (endoplasmic reticulum)
   Genes: V3C99_014759 or V3C99_014761 or V3C99_015041 or V3C99_015153
   Evidence: PMID 16029066, 1352222, 18378273

144. LSTNM1itr (MAR12960)
   Losartan-M1 [cytosol] <-> Losartan-M1 [endoplasmic reticulum]

145. oxidation of losartan to Losartan-M2 in hepatocytes (MAR12763)
   H+ + NADPH + O2 + Losartan -> H2O + NADP+ + Losartan-M2  (endoplasmic reticulum)
   Genes: V3C99_014759 or V3C99_014761 or V3C99_015041 or V3C99_015153
   Evidence: PMID 16029066, 1352222, 18378273

146. LSTNM2itr (MAR12961)
   Losartan-M2 [cytosol] <-> Losartan-M2 [endoplasmic reticulum]